L-phenylalanine biosynthesis in Anaerococcus porci

Class: Amino-acid biosynthesis. Proteins placed by automatic annotation (unreviewed entries).

Sub-pathway: phenylpyruvate from prephenate
Step 1 of 1: prephenate dehydratase (EC 4.2.1.51). Genes: FYJ26_05075 (A0A6N7VVS6)
  prephenate + H(+) = 3-phenylpyruvate + CO2 + H2O [RHEA:21648]
